Organism: Homo sapiens
Evidence: text mining, prediction, high-throughput screens or automatic expansion of pathway diagrams; not curated as such by hand

Text-mined or predicted regulation:
1. Transcription factors without a cited paper, each regulates transcription of [this gene product]: CTCF, EGR1, ETS1, FOXA1, TFAP2C [PAZAR, DoRothEA confidence D]; E2F4 [ARACNe-GTEx, PAZAR, DoRothEA confidence D]; MBD2, SREBF2 [ReMap, DoRothEA confidence D]

Target: TELO2
Identifier: Q9Y4R8
Protein name: Telomere length regulation protein TEL2 homolog